Organism: Saccharothrix variisporea. Proteins placed by automatic annotation (unreviewed entries).

Member: glutathione gamma-glutamate hydrolase (EC 3.4.19.13); gamma-glutamyltransferase (EC 2.3.2.2). Genes: DFJ66_7185 (A0A495XQB6)
  an S-substituted glutathione + H2O = an S-substituted L-cysteinylglycine + L-glutamate [RHEA:59468]
  glutathione + H2O = L-cysteinylglycine + L-glutamate [RHEA:28807]
  an N-terminal (5-L-glutamyl)-[peptide] + an alpha-amino acid = 5-L-glutamyl amino acid + an N-terminal L-alpha-aminoacyl-[peptide] [RHEA:23904]

Pathway: glutathione metabolism (sulfur metabolism) in Saccharothrix variisporea.
